Organism: Channa argus. Proteins placed by automatic annotation (unreviewed entries).

Member: N-acylneuraminate cytidylyltransferase (EC 2.7.7.43). Genes: EXN66_Car013356 (A0A6G1Q677)
  an N-acylneuraminate + CTP = a CMP-N-acyl-beta-neuraminate + diphosphate [RHEA:11344]
Member: CMP-N-acetylneuraminate monooxygenase (EC 1.14.18.2). Genes: EXN66_Car020578 (A0A6G1QRP1)
  CMP-N-acetyl-beta-neuraminate + 2 Fe(II)-[cytochrome b5] + O2 + 2 H(+) = CMP-N-glycoloyl-beta-neuraminate + 2 Fe(III)-[cytochrome b5] + H2O [RHEA:16145]

Pathway: N-acetylneuraminate metabolism (amino-sugar metabolism) in Channa argus.
